FMN biosynthesis in Klebsiella pneumoniae subsp. ozaenae

Class: Cofactor biosynthesis. Proteins placed by automatic annotation (unreviewed entries).

Sub-pathway: FMN from riboflavin (ATP route)
Step 1 of 1: riboflavin kinase (EC 2.7.1.26); FAD synthase (EC 2.7.7.2). Genes: ribF_1 (NCTC5050_06717, A0A378C1L8)
  riboflavin + ATP = FMN + ADP + H(+) [RHEA:14357]
  FMN + ATP + H(+) = FAD + diphosphate [RHEA:17237]
